A KEGG organism pathway
Organism: Sphingobium phenoxybenzoativorans (Prokaryotes > Bacteria > Alphaproteobacteria > Sphingobium)
Derived from the reference map by orthology, which does not show that the pathway is active here.

Reaction sequence 1:
(1) L-Tyrosine <=> 3-(4-Hydroxyphenyl)pyruvate. L-Tyrosine + 2-Oxoglutarate <=> 3-(4-Hydroxyphenyl)pyruvate + L-Glutamate (R00734, EC 2.6.1.1, 2.6.1.9). Catalysed by aspartate aminotransferase: KFK14_23590; histidinol-phosphate aminotransferase: KFK14_00400, KFK14_01150, KFK14_03130.
(2) 3-(4-Hydroxyphenyl)pyruvate => Homogentisate. 3-(4-Hydroxyphenyl)pyruvate + Oxygen <=> Homogentisate + CO2 (R02521, EC 1.13.11.27). Catalysed by 4-hydroxyphenylpyruvate dioxygenase: hppD (KFK14_15195).
(3) Homogentisate => 4-Maleylacetoacetate. Homogentisate + Oxygen <=> 4-Maleylacetoacetate (R02519, EC 1.13.11.5). Catalysed by homogentisate 1,2-dioxygenase: hmgA (KFK14_15190).
(4) 4-Maleylacetoacetate <=> 4-Fumarylacetoacetate (R03181, EC 5.2.1.2). Catalysed by maleylacetoacetate isomerase: maiA (KFK14_01895).
(5) 4-Fumarylacetoacetate => Acetoacetate + Fumarate. Acetoacetate + Fumarate <=> 4-Fumarylacetoacetate + H2O (R01364, EC 3.7.1.2). Catalysed by fumarylacetoacetase: fahA (KFK14_15185).

Further reactions:
  Tyramine => 4-Hydroxyphenylacetaldehyde. Tyramine + H2O + Oxygen <=> 4-Hydroxyphenylacetaldehyde + Ammonia + Hydrogen peroxide (R02382, EC 1.4.3.4). Catalysed by monoamine oxidase: KFK14_17910.
  3-Fumarylpyruvate => Pyruvate + Fumarate. 3-Fumarylpyruvate + H2O <=> Fumarate + Pyruvate (R01085, EC 3.7.1.20). Catalysed by fumarylpyruvate hydrolase: KFK14_17110.
  4-Hydroxyphenylacetaldehyde => 4-Hydroxyphenylethanol. 4-Hydroxyphenylethanol + NAD+ <=> 4-Hydroxyphenylacetaldehyde + NADH + H+ (R04304, EC 1.1.1.90). Catalysed by aryl-alcohol dehydrogenase: KFK14_22805.
  Succinate semialdehyde => Succinate. Succinate semialdehyde + NAD+ + H2O <=> Succinate + NADH + H+ (R00713, EC 1.2.1.16). Catalysed by succinate-semialdehyde dehydrogenase / glutarate-semialdehyde dehydrogenase: KFK14_00755, KFK14_05985, KFK14_11880.
  Succinate semialdehyde => Succinate. Succinate semialdehyde + NADP+ + H2O <=> Succinate + NADPH + H+ (R00714, EC 1.2.1.16, 1.2.1.79). Catalysed by succinate-semialdehyde dehydrogenase / glutarate-semialdehyde dehydrogenase: KFK14_00755, KFK14_05985, KFK14_11880.
  Dopamine => 3,4-Dihydroxyphenylacetaldehyde. Dopamine + H2O + Oxygen <=> 3,4-Dihydroxyphenylacetaldehyde + Ammonia + Hydrogen peroxide (R04300, EC 1.4.3.4). Catalysed by monoamine oxidase: KFK14_17910.
  3-Methoxytyramine => 3-Methoxy-4-hydroxyphenylacetaldehyde. 3-Methoxytyramine + H2O + Oxygen <=> 3-Methoxy-4-hydroxyphenylacetaldehyde + Hydrogen peroxide + Ammonia (R04890, EC 1.4.3.4). Catalysed by monoamine oxidase: KFK14_17910.
  L-Noradrenaline => 3,4-Dihydroxymandelaldehyde. L-Noradrenaline + H2O + Oxygen <=> 3,4-Dihydroxymandelaldehyde + Ammonia + Hydrogen peroxide (R02532, EC 1.4.3.4). Catalysed by monoamine oxidase: KFK14_17910.
  L-Normetanephrine => 3-Methoxy-4-hydroxyphenylglycolaldehyde. L-Normetanephrine + H2O + Oxygen <=> 3-Methoxy-4-hydroxyphenylglycolaldehyde + Ammonia + Hydrogen peroxide (R04893, EC 1.4.3.4). Catalysed by monoamine oxidase: KFK14_17910.
  L-Adrenaline => 3,4-Dihydroxymandelaldehyde. L-Adrenaline + H2O + Oxygen <=> 3,4-Dihydroxymandelaldehyde + Methylamine + Hydrogen peroxide (R02919, EC 1.4.3.4). Catalysed by monoamine oxidase: KFK14_17910.
  L-Metanephrine => 3-Methoxy-4-hydroxyphenylglycolaldehyde. L-Metanephrine + H2O + Oxygen <=> 3-Methoxy-4-hydroxyphenylglycolaldehyde + Hydrogen peroxide + Methylamine (R04894, EC 1.4.3.4). Catalysed by monoamine oxidase: KFK14_17910.
  3,4-Dihydroxyphenylethyleneglycol <=> 3,4-Dihydroxymandelaldehyde. 3,4-Dihydroxyphenylethyleneglycol + NAD+ <=> 3,4-Dihydroxymandelaldehyde + NADH + H+ (R04880, EC 1.1.1.1). Catalysed by S-(hydroxymethyl)glutathione dehydrogenase / alcohol dehydrogenase: KFK14_20205; alcohol dehydrogenase, propanol-preferring: KFK14_20970.

Compounds on the reference map, across all species:
Pyruvate; Succinate; L-Tyrosine; Fumarate; Phenol; Acetoacetate; Succinate semialdehyde; 3,4-Dihydroxy-L-phenylalanine; Tyramine; Hydroquinone; Homogentisate; L-Noradrenaline; 2,5-Dihydroxybenzoate; 4-Hydroxyphenylacetate; L-Adrenaline; 4-Coumarate; Dopaquinone; 4-Maleylacetoacetate; 3,5-Diiodo-L-tyrosine; 4-Fumarylacetoacetate; 3,4-Dihydroxyphenylacetate; 3-(4-Hydroxyphenyl)pyruvate; Maleic acid; L-Dopachrome; Thyroxine; Rosmarinate; Maleylpyruvate; N-Methyltyramine; Triiodothyronine; 3-Fumarylpyruvate; 3-Iodo-L-tyrosine; 2-Oxohept-3-enedioate; 4-Chlorophenylacetate; Dopamine; 4-Hydroxyphenylacetaldehyde; (R)-3-(4-Hydroxyphenyl)lactate; 3,4-Dihydroxyphenylacetaldehyde; 3-(3,4-Dihydroxyphenyl)pyruvate; 5-Carboxy-2-oxohept-3-enedioate; 5,6-Dihydroxyindole-2-carboxylate; 5-Carboxymethyl-2-hydroxymuconate; 3-Amino-3-(4-hydroxyphenyl)propanoate; 2-Hydroxy-5-carboxymethylmuconate semialdehyde; 4-(L-Alanin-3-yl)-2-hydroxy-cis,cis-muconate 6-semialdehyde; 5-(L-Alanin-3-yl)-2-hydroxy-cis,cis-muconate 6-semialdehyde; 4-Hydroxyphenylacetyl-CoA; 2-Hydroxy-3-(4-hydroxyphenyl)propenoate; 3,4-Dihydroxyphenylethyleneglycol; 3,4-Dihydroxymandelaldehyde; 5,6-Dihydroxyindole; Indole-5,6-quinone; 3,4-Dihydroxymandelate; 3-Methoxy-4-hydroxyphenylacetaldehyde; Homovanillate; 3-Methoxy-4-hydroxyphenylglycolaldehyde; 3-Methoxy-4-hydroxymandelate; Gentisate aldehyde; 3-Methoxytyramine; L-Metanephrine; L-Normetanephrine; 3-Hydroxyphenylacetate; 3-Methoxy-4-hydroxyphenylethyleneglycol; 4-Hydroxyphenylacetylglutamic acid; p-Hydroxyphenylacetylglycine; 2-Hydroxyhepta-2,4-dienedioate; 2-Carboxy-2,3-dihydro-5,6-dihydroxyindole; 4-Hydroxyphenylethanol; Salidroside; Stizolobate; Stizolobinate; Hordenine; 2,4-Dihydroxyhept-2-enedioate; 3,4-Dihydroxyphenylpropanoate; Cysteinyldopa; Phaeomelanin; Eumelanin; 5,6-Indolequinone-2-carboxylic acid; (R)-3-(3,4-Dihydroxyphenyl)lactate; Atromentin

The pathway described above: Tyrosine metabolism - Sphingobium phenoxybenzoativorans
KEGG pathway spph00350
Class: Metabolism > Amino acid metabolism

Related pathways:
  Citrate cycle (TCA cycle); Phenylalanine metabolism; Phenylalanine, tyrosine and tryptophan biosynthesis; Pyruvate metabolism; Dioxin degradation; Butanoate metabolism
